Pathway: Toluene degradation - Parasphingopyxis algicola
KEGG pathway palg00623
Organism: Parasphingopyxis algicola (Prokaryotes > Bacteria > Alphaproteobacteria > Parasphingopyxis)
The steps and any description are KEGG's general ones. This genome's genes are matched to them by orthology.
Class: Metabolism > Xenobiotics biodegradation and metabolism

Reactions
- 4-Methylcatechol => 3-Methyl-cis,cis-hexadienedioate. 4-Methylcatechol + Oxygen <=> 3-Methyl-cis,cis-hexadienedioate (R05299, EC 1.13.11.1). Catalysed by catechol 1,2-dioxygenase: HFP57_08470.
- 3-Methyl-cis,cis-hexadienedioate => 4-Methylmuconolactone. 4-Methylmuconolactone <=> 3-Methyl-cis,cis-hexadienedioate (R05300, EC 5.5.1.1). Catalysed by muconate cycloisomerase: HFP57_08475, HFP57_16195.
- 3-Methyl-cis,cis-hexadienedioate <=> 3-Methylmuconolactone (R09229, EC 5.5.1.1). Catalysed by muconate cycloisomerase: HFP57_08475, HFP57_16195.
- 3-Chloro-2-methyldienelactone => 3-Chloro-2-methylmaleylacetate. 3-Chloro-2-methyldienelactone + H2O <=> 3-Chloro-2-methylmaleylacetate (R09220, EC 3.1.1.45). Catalysed by carboxymethylenebutenolidase: HFP57_01945, HFP57_08550, HFP57_11850, HFP57_16225.
- 2-Chloro-5-methyl-cis-dienelactone => 2-Chloro-5-methylmaleylacetate. 2-Chloro-5-methyl-cis-dienelactone + H2O <=> 2-Chloro-5-methylmaleylacetate (R09222, EC 3.1.1.45). Catalysed by carboxymethylenebutenolidase: HFP57_01945, HFP57_08550, HFP57_11850, HFP57_16225.
- 2-Chloro-5-methylmaleylacetate => 5-Methylmaleylacetate. 2-Chloro-5-methylmaleylacetate + NADH + H+ <=> 5-Methylmaleylacetate + NAD+ + Hydrochloric acid (R09223, EC 1.3.1.32). Catalysed by maleylacetate reductase: HFP57_08555, HFP57_16230, HFP57_16480.
- 5-Methylmaleylacetate => 2-Methyl-3-oxoadipate. 5-Methylmaleylacetate + NADH + H+ <=> 2-Methyl-3-oxoadipate + NAD+ (R09224, EC 1.3.1.32). Catalysed by maleylacetate reductase: HFP57_08555, HFP57_16230, HFP57_16480.
